Regulon: Lj1g3v1676630 targets (part 1 of 2)
Species: Lotus japonicus
Database: PlantRegMap
Method: promoter scan with the factor's binding motif, no further support

Genes with the motif in their promoter (3968):
Lj0g3v0000229 Lj0g3v0001539 Lj0g3v0001829 Lj0g3v0001839 Lj0g3v0002489 Lj0g3v0002549 Lj0g3v0002669 Lj0g3v0002679 Lj0g3v0002759 Lj0g3v0002939 Lj0g3v0002979 Lj0g3v0002989 Lj0g3v0003029 Lj0g3v0003039 Lj0g3v0003049 Lj0g3v0003059 Lj0g3v0003089 Lj0g3v0003519 Lj0g3v0003559 Lj0g3v0003579 Lj0g3v0003589 Lj0g3v0003599 Lj0g3v0003619 Lj0g3v0003629 Lj0g3v0003899
Lj0g3v0003969 Lj0g3v0004399 Lj0g3v0004769 Lj0g3v0004969 Lj0g3v0006009 Lj0g3v0006369 Lj0g3v0006889 Lj0g3v0007139 Lj0g3v0007239 Lj0g3v0007499 Lj0g3v0007509 Lj0g3v0007819 Lj0g3v0008259 Lj0g3v0008269 Lj0g3v0008369 Lj0g3v0008969 Lj0g3v0008979 Lj0g3v0009169 Lj0g3v0009179 Lj0g3v0009419 Lj0g3v0009749 Lj0g3v0009769 Lj0g3v0010329 Lj0g3v0010709 Lj0g3v0010829
Lj0g3v0010839 Lj0g3v0011209 Lj0g3v0011249 Lj0g3v0011259 Lj0g3v0011269 Lj0g3v0011309 Lj0g3v0012159 Lj0g3v0012229 Lj0g3v0012329 Lj0g3v0012359 Lj0g3v0012799 Lj0g3v0013399 Lj0g3v0013829 Lj0g3v0013919 Lj0g3v0014149 Lj0g3v0014319 Lj0g3v0014469 Lj0g3v0014669 Lj0g3v0014689 Lj0g3v0014739 Lj0g3v0014899 Lj0g3v0015189 Lj0g3v0015199 Lj0g3v0015589 Lj0g3v0015609
Lj0g3v0016319 Lj0g3v0016329 Lj0g3v0016339 Lj0g3v0016419 Lj0g3v0016449 Lj0g3v0016809 Lj0g3v0016939 Lj0g3v0017079 Lj0g3v0017299 Lj0g3v0017309 Lj0g3v0017319 Lj0g3v0018239 Lj0g3v0018259 Lj0g3v0018929 Lj0g3v0019209 Lj0g3v0019679 Lj0g3v0020069 Lj0g3v0020099 Lj0g3v0020159 Lj0g3v0020309 Lj0g3v0020549 Lj0g3v0020609 Lj0g3v0020889 Lj0g3v0020909 Lj0g3v0020969
Lj0g3v0021009 Lj0g3v0021449 Lj0g3v0021469 Lj0g3v0022179 Lj0g3v0022279 Lj0g3v0022319 Lj0g3v0022879 Lj0g3v0022889 Lj0g3v0022919 Lj0g3v0022989 Lj0g3v0023099 Lj0g3v0023109 Lj0g3v0023179 Lj0g3v0023209 Lj0g3v0023229 Lj0g3v0023259 Lj0g3v0023269 Lj0g3v0023339 Lj0g3v0023429 Lj0g3v0023469 Lj0g3v0023519 Lj0g3v0023559 Lj0g3v0023589 Lj0g3v0023659 Lj0g3v0023709
Lj0g3v0023799 Lj0g3v0023979 Lj0g3v0023989 Lj0g3v0023999 Lj0g3v0024009 Lj0g3v0024019 Lj0g3v0024039 Lj0g3v0024049 Lj0g3v0024219 Lj0g3v0024789 Lj0g3v0024799 Lj0g3v0026769 Lj0g3v0026779 Lj0g3v0026789 Lj0g3v0026859 Lj0g3v0026869 Lj0g3v0026889 Lj0g3v0026929 Lj0g3v0027029 Lj0g3v0032169 Lj0g3v0032269 Lj0g3v0032659 Lj0g3v0032839 Lj0g3v0032849 Lj0g3v0033479
Lj0g3v0033729 Lj0g3v0033739 Lj0g3v0034089 Lj0g3v0034109 Lj0g3v0034389 Lj0g3v0034849 Lj0g3v0034919 Lj0g3v0035139 Lj0g3v0035349 Lj0g3v0035829 Lj0g3v0036499 Lj0g3v0036519 Lj0g3v0036609 Lj0g3v0037179 Lj0g3v0037189 Lj0g3v0037289 Lj0g3v0038139 Lj0g3v0038269 Lj0g3v0038299 Lj0g3v0038749 Lj0g3v0038989 Lj0g3v0039269 Lj0g3v0039679 Lj0g3v0039769 Lj0g3v0039779
Lj0g3v0039819 Lj0g3v0040299 Lj0g3v0040369 Lj0g3v0040619 Lj0g3v0040689 Lj0g3v0040889 Lj0g3v0041089 Lj0g3v0041349 Lj0g3v0041559 Lj0g3v0042029 Lj0g3v0042129 Lj0g3v0042269 Lj0g3v0042429 Lj0g3v0042459 Lj0g3v0042639 Lj0g3v0042719 Lj0g3v0042889 Lj0g3v0043039 Lj0g3v0043139 Lj0g3v0043159 Lj0g3v0043509 Lj0g3v0043529 Lj0g3v0043539 Lj0g3v0043889 Lj0g3v0043919
Lj0g3v0045209 Lj0g3v0045289 Lj0g3v0045419 Lj0g3v0045449 Lj0g3v0045699 Lj0g3v0045719 Lj0g3v0046189 Lj0g3v0046339 Lj0g3v0046469 Lj0g3v0046569 Lj0g3v0046579 Lj0g3v0046669 Lj0g3v0046719 Lj0g3v0046729 Lj0g3v0046929 Lj0g3v0046939 Lj0g3v0046959 Lj0g3v0046979 Lj0g3v0047089 Lj0g3v0047249 Lj0g3v0047279 Lj0g3v0047289 Lj0g3v0047349 Lj0g3v0047659 Lj0g3v0047669
Lj0g3v0047679 Lj0g3v0047859 Lj0g3v0047949 Lj0g3v0048029 Lj0g3v0048289 Lj0g3v0048389 Lj0g3v0048399 Lj0g3v0048429 Lj0g3v0048479 Lj0g3v0048649 Lj0g3v0048899 Lj0g3v0048939 Lj0g3v0049049 Lj0g3v0049239 Lj0g3v0049469 Lj0g3v0049749 Lj0g3v0049899 Lj0g3v0049999 Lj0g3v0050019 Lj0g3v0050309 Lj0g3v0050349 Lj0g3v0050469 Lj0g3v0050639 Lj0g3v0054619 Lj0g3v0055139
Lj0g3v0055149 Lj0g3v0055159 Lj0g3v0055169 Lj0g3v0055459 Lj0g3v0055489 Lj0g3v0055499 Lj0g3v0055519 Lj0g3v0056439 Lj0g3v0056449 Lj0g3v0056489 Lj0g3v0056789 Lj0g3v0056799 Lj0g3v0057419 Lj0g3v0057599 Lj0g3v0057629 Lj0g3v0057639 Lj0g3v0057649 Lj0g3v0057709 Lj0g3v0057739 Lj0g3v0057829 Lj0g3v0057979 Lj0g3v0058489 Lj0g3v0058669 Lj0g3v0058859 Lj0g3v0058879
Lj0g3v0058939 Lj0g3v0058949 Lj0g3v0059309 Lj0g3v0059689 Lj0g3v0060029 Lj0g3v0060299 Lj0g3v0060689 Lj0g3v0060919 Lj0g3v0060939 Lj0g3v0060989 Lj0g3v0061189 Lj0g3v0061279 Lj0g3v0061399 Lj0g3v0061429 Lj0g3v0061479 Lj0g3v0061489 Lj0g3v0061519 Lj0g3v0061619 Lj0g3v0061639 Lj0g3v0062599 Lj0g3v0062609 Lj0g3v0062969 Lj0g3v0063379 Lj0g3v0063389 Lj0g3v0063659
Lj0g3v0063929 Lj0g3v0063989 Lj0g3v0064049 Lj0g3v0064509 Lj0g3v0064749 Lj0g3v0064869 Lj0g3v0064939 Lj0g3v0064959 Lj0g3v0065279 Lj0g3v0065419 Lj0g3v0066259 Lj0g3v0066269 Lj0g3v0066489 Lj0g3v0066659 Lj0g3v0067129 Lj0g3v0067479 Lj0g3v0067499 Lj0g3v0067749 Lj0g3v0068109 Lj0g3v0068219 Lj0g3v0068459 Lj0g3v0068819 Lj0g3v0069049 Lj0g3v0069499 Lj0g3v0069649
Lj0g3v0069659 Lj0g3v0069689 Lj0g3v0069999 Lj0g3v0070239 Lj0g3v0070429 Lj0g3v0070459 Lj0g3v0070539 Lj0g3v0070609 Lj0g3v0070879 Lj0g3v0070899 Lj0g3v0070949 Lj0g3v0070979 Lj0g3v0071519 Lj0g3v0071529 Lj0g3v0071809 Lj0g3v0071949 Lj0g3v0072139 Lj0g3v0072309 Lj0g3v0072529 Lj0g3v0072649 Lj0g3v0072809 Lj0g3v0072969 Lj0g3v0073019 Lj0g3v0073199 Lj0g3v0073379
Lj0g3v0074139 Lj0g3v0074489 Lj0g3v0075049 Lj0g3v0075179 Lj0g3v0075219 Lj0g3v0075599 Lj0g3v0075679 Lj0g3v0075719 Lj0g3v0075919 Lj0g3v0076109 Lj0g3v0076129 Lj0g3v0076419 Lj0g3v0076499 Lj0g3v0076699 Lj0g3v0076709 Lj0g3v0076749 Lj0g3v0077109 Lj0g3v0077309 Lj0g3v0077379 Lj0g3v0077759 Lj0g3v0077929 Lj0g3v0078249 Lj0g3v0078359 Lj0g3v0078509 Lj0g3v0078519
Lj0g3v0078539 Lj0g3v0078579 Lj0g3v0078679 Lj0g3v0078829 Lj0g3v0078879 Lj0g3v0078899 Lj0g3v0079029 Lj0g3v0079129 Lj0g3v0079459 Lj0g3v0079489 Lj0g3v0079559 Lj0g3v0079569 Lj0g3v0079909 Lj0g3v0080079 Lj0g3v0080449 Lj0g3v0080499 Lj0g3v0080509 Lj0g3v0081009 Lj0g3v0081019 Lj0g3v0081269 Lj0g3v0081289 Lj0g3v0081359 Lj0g3v0081439 Lj0g3v0081449 Lj0g3v0081599
Lj0g3v0081749 Lj0g3v0082069 Lj0g3v0082189 Lj0g3v0082199 Lj0g3v0082489 Lj0g3v0082649 Lj0g3v0082659 Lj0g3v0082679 Lj0g3v0082719 Lj0g3v0082829 Lj0g3v0082929 Lj0g3v0083119 Lj0g3v0083309 Lj0g3v0083369 Lj0g3v0083729 Lj0g3v0083769 Lj0g3v0083789 Lj0g3v0083849 Lj0g3v0083859 Lj0g3v0083949 Lj0g3v0084239 Lj0g3v0084359 Lj0g3v0084739 Lj0g3v0085059 Lj0g3v0085139
Lj0g3v0085179 Lj0g3v0086019 Lj0g3v0086279 Lj0g3v0086399 Lj0g3v0086819 Lj0g3v0086929 Lj0g3v0087379 Lj0g3v0088099 Lj0g3v0088109 Lj0g3v0088319 Lj0g3v0088349 Lj0g3v0088459 Lj0g3v0088469 Lj0g3v0088489 Lj0g3v0089519 Lj0g3v0089709 Lj0g3v0089919 Lj0g3v0089929 Lj0g3v0090149 Lj0g3v0090769 Lj0g3v0090909 Lj0g3v0091149 Lj0g3v0091229 Lj0g3v0091689 Lj0g3v0092039
Lj0g3v0092049 Lj0g3v0092059 Lj0g3v0092119 Lj0g3v0092219 Lj0g3v0092259 Lj0g3v0092669 Lj0g3v0092809 Lj0g3v0093239 Lj0g3v0093249 Lj0g3v0093349 Lj0g3v0093939 Lj0g3v0094079 Lj0g3v0094369 Lj0g3v0094679 Lj0g3v0094969 Lj0g3v0095129 Lj0g3v0095159 Lj0g3v0095169 Lj0g3v0095369 Lj0g3v0095379 Lj0g3v0095409 Lj0g3v0095469 Lj0g3v0095479 Lj0g3v0095579 Lj0g3v0096319
Lj0g3v0096509 Lj0g3v0096529 Lj0g3v0096549 Lj0g3v0096979 Lj0g3v0097019 Lj0g3v0097169 Lj0g3v0097699 Lj0g3v0097709 Lj0g3v0098019 Lj0g3v0098159 Lj0g3v0098179 Lj0g3v0098379 Lj0g3v0098509 Lj0g3v0098609 Lj0g3v0098939 Lj0g3v0099299 Lj0g3v0099969 Lj0g3v0100499 Lj0g3v0101039 Lj0g3v0101929 Lj0g3v0102089 Lj0g3v0102149 Lj0g3v0102159 Lj0g3v0102239 Lj0g3v0102279
Lj0g3v0102319 Lj0g3v0102369 Lj0g3v0102439 Lj0g3v0102679 Lj0g3v0102689 Lj0g3v0102749 Lj0g3v0102819 Lj0g3v0102829 Lj0g3v0103009 Lj0g3v0103409 Lj0g3v0103609 Lj0g3v0103889 Lj0g3v0104119 Lj0g3v0104209 Lj0g3v0104439 Lj0g3v0104669 Lj0g3v0105379 Lj0g3v0105389 Lj0g3v0105559 Lj0g3v0105569 Lj0g3v0105619 Lj0g3v0106259 Lj0g3v0106279 Lj0g3v0106339 Lj0g3v0107149
Lj0g3v0107569 Lj0g3v0107659 Lj0g3v0108159 Lj0g3v0108179 Lj0g3v0108489 Lj0g3v0109039 Lj0g3v0109549 Lj0g3v0109599 Lj0g3v0109609 Lj0g3v0109799 Lj0g3v0109949 Lj0g3v0110079 Lj0g3v0110289 Lj0g3v0110629 Lj0g3v0110949 Lj0g3v0110969 Lj0g3v0110999 Lj0g3v0111069 Lj0g3v0111139 Lj0g3v0111199 Lj0g3v0111229 Lj0g3v0111909 Lj0g3v0111919 Lj0g3v0112299 Lj0g3v0112859
Lj0g3v0112899 Lj0g3v0113039 Lj0g3v0113049 Lj0g3v0113059 Lj0g3v0113609 Lj0g3v0113869 Lj0g3v0114009 Lj0g3v0114579 Lj0g3v0114709 Lj0g3v0114719 Lj0g3v0115139 Lj0g3v0115379 Lj0g3v0115449 Lj0g3v0115569 Lj0g3v0116309 Lj0g3v0116679 Lj0g3v0117049 Lj0g3v0117159 Lj0g3v0117189 Lj0g3v0117399 Lj0g3v0117569 Lj0g3v0117679 Lj0g3v0117739 Lj0g3v0117799 Lj0g3v0118019
Lj0g3v0118619 Lj0g3v0119059 Lj0g3v0119259 Lj0g3v0119469 Lj0g3v0119689 Lj0g3v0119909 Lj0g3v0120009 Lj0g3v0120319 Lj0g3v0120329 Lj0g3v0120349 Lj0g3v0120359 Lj0g3v0120759 Lj0g3v0120839 Lj0g3v0121039 Lj0g3v0121679 Lj0g3v0121879 Lj0g3v0121889 Lj0g3v0122019 Lj0g3v0123259 Lj0g3v0123599 Lj0g3v0123929 Lj0g3v0124009 Lj0g3v0124049 Lj0g3v0124089 Lj0g3v0124189
Lj0g3v0124389 Lj0g3v0124499 Lj0g3v0124509 Lj0g3v0124529 Lj0g3v0124799 Lj0g3v0124809 Lj0g3v0124849 Lj0g3v0124859 Lj0g3v0124949 Lj0g3v0124989 Lj0g3v0125009 Lj0g3v0125319 Lj0g3v0125849 Lj0g3v0126489 Lj0g3v0126899 Lj0g3v0127389 Lj0g3v0127889 Lj0g3v0129469 Lj0g3v0129949 Lj0g3v0130249 Lj0g3v0130419 Lj0g3v0130499 Lj0g3v0130599 Lj0g3v0131259 Lj0g3v0131329
Lj0g3v0131649 Lj0g3v0132139 Lj0g3v0132209 Lj0g3v0132919 Lj0g3v0132989 Lj0g3v0133739 Lj0g3v0134249 Lj0g3v0134479 Lj0g3v0134489 Lj0g3v0134539 Lj0g3v0134629 Lj0g3v0134909 Lj0g3v0135109 Lj0g3v0135119 Lj0g3v0135139 Lj0g3v0135179 Lj0g3v0135219 Lj0g3v0135249 Lj0g3v0136359 Lj0g3v0136949 Lj0g3v0137109 Lj0g3v0137139 Lj0g3v0137179 Lj0g3v0137309 Lj0g3v0137319
Lj0g3v0137999 Lj0g3v0138179 Lj0g3v0138419 Lj0g3v0138429 Lj0g3v0138469 Lj0g3v0138689 Lj0g3v0138929 Lj0g3v0139179 Lj0g3v0139269 Lj0g3v0139279 Lj0g3v0139359 Lj0g3v0139369 Lj0g3v0139379 Lj0g3v0139549 Lj0g3v0139929 Lj0g3v0139939 Lj0g3v0140339 Lj0g3v0140469 Lj0g3v0140649 Lj0g3v0140899 Lj0g3v0141119 Lj0g3v0141159 Lj0g3v0141169 Lj0g3v0141209 Lj0g3v0141459
Lj0g3v0141759 Lj0g3v0141779 Lj0g3v0142009 Lj0g3v0142119 Lj0g3v0142129 Lj0g3v0142549 Lj0g3v0142779 Lj0g3v0142829 Lj0g3v0143499 Lj0g3v0143609 Lj0g3v0143749 Lj0g3v0143809 Lj0g3v0144069 Lj0g3v0144229 Lj0g3v0144449 Lj0g3v0144849 Lj0g3v0144989 Lj0g3v0145349 Lj0g3v0145519 Lj0g3v0145549 Lj0g3v0145809 Lj0g3v0146149 Lj0g3v0146439 Lj0g3v0146649 Lj0g3v0147699
Lj0g3v0148009 Lj0g3v0148259 Lj0g3v0148339 Lj0g3v0148889 Lj0g3v0148929 Lj0g3v0148969 Lj0g3v0149549 Lj0g3v0149559 Lj0g3v0149649 Lj0g3v0149959 Lj0g3v0150009 Lj0g3v0150079 Lj0g3v0150299 Lj0g3v0150329 Lj0g3v0150479.2 Lj0g3v0150949 Lj0g3v0151559 Lj0g3v0151619 Lj0g3v0151639 Lj0g3v0151649 Lj0g3v0151749 Lj0g3v0151759 Lj0g3v0152079 Lj0g3v0152209 Lj0g3v0152249
Lj0g3v0152339 Lj0g3v0152389 Lj0g3v0152409 Lj0g3v0152429 Lj0g3v0153229 Lj0g3v0153309 Lj0g3v0153659 Lj0g3v0153669 Lj0g3v0154339 Lj0g3v0154489 Lj0g3v0154919 Lj0g3v0154929 Lj0g3v0155069 Lj0g3v0155479 Lj0g3v0155549 Lj0g3v0155689 Lj0g3v0155699 Lj0g3v0155749 Lj0g3v0155849 Lj0g3v0155879 Lj0g3v0155939 Lj0g3v0156569 Lj0g3v0156579 Lj0g3v0156859 Lj0g3v0157139
Lj0g3v0157379 Lj0g3v0157409 Lj0g3v0158059 Lj0g3v0158289 Lj0g3v0158409 Lj0g3v0158429 Lj0g3v0158739 Lj0g3v0158859 Lj0g3v0159069 Lj0g3v0159119 Lj0g3v0159259 Lj0g3v0159449 Lj0g3v0159569 Lj0g3v0159749 Lj0g3v0159779 Lj0g3v0160119 Lj0g3v0160149 Lj0g3v0160199 Lj0g3v0160229 Lj0g3v0160449 Lj0g3v0160719 Lj0g3v0161069 Lj0g3v0161259 Lj0g3v0161339 Lj0g3v0161529
Lj0g3v0162059 Lj0g3v0162739 Lj0g3v0163059 Lj0g3v0163119 Lj0g3v0163399 Lj0g3v0163409 Lj0g3v0163719 Lj0g3v0163979 Lj0g3v0164019 Lj0g3v0164579 Lj0g3v0164689 Lj0g3v0164829 Lj0g3v0165729 Lj0g3v0165909 Lj0g3v0165959 Lj0g3v0166159 Lj0g3v0166529 Lj0g3v0167339 Lj0g3v0167409 Lj0g3v0167579 Lj0g3v0167869 Lj0g3v0167979 Lj0g3v0168169 Lj0g3v0168349 Lj0g3v0168569
Lj0g3v0168619 Lj0g3v0168899 Lj0g3v0168969 Lj0g3v0169109 Lj0g3v0169229 Lj0g3v0170019 Lj0g3v0170499 Lj0g3v0170879 Lj0g3v0171759 Lj0g3v0172369 Lj0g3v0172399 Lj0g3v0172559 Lj0g3v0172599 Lj0g3v0172639 Lj0g3v0172729 Lj0g3v0172769 Lj0g3v0173319 Lj0g3v0173339 Lj0g3v0173419 Lj0g3v0173539 Lj0g3v0173649 Lj0g3v0174709 Lj0g3v0174829 Lj0g3v0174889 Lj0g3v0174929
Lj0g3v0175129 Lj0g3v0175179 Lj0g3v0175189 Lj0g3v0175279 Lj0g3v0175669 Lj0g3v0175679 Lj0g3v0175769 Lj0g3v0175879 Lj0g3v0176349 Lj0g3v0176429 Lj0g3v0176759 Lj0g3v0176849 Lj0g3v0176959 Lj0g3v0177109 Lj0g3v0177189 Lj0g3v0177609 Lj0g3v0177839 Lj0g3v0178039 Lj0g3v0178409 Lj0g3v0178979 Lj0g3v0179009 Lj0g3v0179019 Lj0g3v0179039 Lj0g3v0179079 Lj0g3v0179199
Lj0g3v0179279 Lj0g3v0179289 Lj0g3v0179689 Lj0g3v0179769 Lj0g3v0179829 Lj0g3v0179979 Lj0g3v0179989 Lj0g3v0180139 Lj0g3v0180309 Lj0g3v0180829 Lj0g3v0180879 Lj0g3v0180979 Lj0g3v0181099 Lj0g3v0181289 Lj0g3v0181349 Lj0g3v0181359 Lj0g3v0181729 Lj0g3v0182379 Lj0g3v0183559 Lj0g3v0183649 Lj0g3v0183909 Lj0g3v0184059 Lj0g3v0184149 Lj0g3v0184759 Lj0g3v0184799
Lj0g3v0185259 Lj0g3v0185329 Lj0g3v0185349 Lj0g3v0185419 Lj0g3v0185479 Lj0g3v0185779 Lj0g3v0186139 Lj0g3v0186169 Lj0g3v0186209 Lj0g3v0186249 Lj0g3v0186419 Lj0g3v0186609 Lj0g3v0186789 Lj0g3v0186869 Lj0g3v0186899 Lj0g3v0186909 Lj0g3v0186919 Lj0g3v0187329 Lj0g3v0187629 Lj0g3v0187639 Lj0g3v0187649 Lj0g3v0188129 Lj0g3v0188609 Lj0g3v0188649 Lj0g3v0188759
Lj0g3v0188879 Lj0g3v0189039 Lj0g3v0189249 Lj0g3v0189289 Lj0g3v0189369 Lj0g3v0189379 Lj0g3v0189389 Lj0g3v0189399 Lj0g3v0189469 Lj0g3v0189519 Lj0g3v0189529 Lj0g3v0189539 Lj0g3v0189559 Lj0g3v0189569 Lj0g3v0189639 Lj0g3v0189779 Lj0g3v0189799 Lj0g3v0189809 Lj0g3v0189839 Lj0g3v0189849 Lj0g3v0189969 Lj0g3v0190349 Lj0g3v0190459 Lj0g3v0190569 Lj0g3v0190609
Lj0g3v0190649 Lj0g3v0190709 Lj0g3v0190869 Lj0g3v0190979 Lj0g3v0191459 Lj0g3v0191819 Lj0g3v0191829 Lj0g3v0191999 Lj0g3v0192099 Lj0g3v0192589 Lj0g3v0192839 Lj0g3v0193079 Lj0g3v0193159 Lj0g3v0193539 Lj0g3v0193559 Lj0g3v0193669 Lj0g3v0193789 Lj0g3v0193969 Lj0g3v0194189 Lj0g3v0194219 Lj0g3v0194269 Lj0g3v0194469 Lj0g3v0194639 Lj0g3v0194659 Lj0g3v0194719
Lj0g3v0194779 Lj0g3v0194839 Lj0g3v0194849 Lj0g3v0194859 Lj0g3v0194869 Lj0g3v0194879 Lj0g3v0195259 Lj0g3v0195489 Lj0g3v0195669 Lj0g3v0195829 Lj0g3v0195839 Lj0g3v0196009 Lj0g3v0196069 Lj0g3v0196249 Lj0g3v0196299 Lj0g3v0196469 Lj0g3v0196529 Lj0g3v0196539 Lj0g3v0196599 Lj0g3v0196689 Lj0g3v0197349 Lj0g3v0197409 Lj0g3v0197729 Lj0g3v0197849 Lj0g3v0198059
Lj0g3v0198219 Lj0g3v0198269 Lj0g3v0198479 Lj0g3v0198709 Lj0g3v0198949 Lj0g3v0198989 Lj0g3v0199359 Lj0g3v0199479 Lj0g3v0199839 Lj0g3v0199889 Lj0g3v0199959 Lj0g3v0200019 Lj0g3v0200259 Lj0g3v0200409 Lj0g3v0200869 Lj0g3v0200959 Lj0g3v0201069 Lj0g3v0201679 Lj0g3v0202389 Lj0g3v0202629 Lj0g3v0202889 Lj0g3v0203209 Lj0g3v0203379 Lj0g3v0204419 Lj0g3v0204459
Lj0g3v0205109 Lj0g3v0205159 Lj0g3v0205609 Lj0g3v0205619 Lj0g3v0205689 Lj0g3v0206419 Lj0g3v0206659 Lj0g3v0207499 Lj0g3v0207689 Lj0g3v0207699 Lj0g3v0207839 Lj0g3v0207849 Lj0g3v0208099 Lj0g3v0208639 Lj0g3v0208649 Lj0g3v0208719 Lj0g3v0209259 Lj0g3v0209389 Lj0g3v0209469 Lj0g3v0209869 Lj0g3v0210059 Lj0g3v0210079 Lj0g3v0210299 Lj0g3v0210589 Lj0g3v0210889
Lj0g3v0211039 Lj0g3v0211839 Lj0g3v0211999 Lj0g3v0212229 Lj0g3v0212289 Lj0g3v0212299 Lj0g3v0212309 Lj0g3v0212609 Lj0g3v0212999 Lj0g3v0213229 Lj0g3v0213529 Lj0g3v0214059 Lj0g3v0214579 Lj0g3v0214609 Lj0g3v0214699 Lj0g3v0215049 Lj0g3v0215519 Lj0g3v0215909 Lj0g3v0216419 Lj0g3v0216739 Lj0g3v0216909 Lj0g3v0217049 Lj0g3v0217169 Lj0g3v0217189 Lj0g3v0217359
Lj0g3v0217369 Lj0g3v0217649 Lj0g3v0217709 Lj0g3v0217819 Lj0g3v0218169 Lj0g3v0218229 Lj0g3v0218519 Lj0g3v0218679 Lj0g3v0219139 Lj0g3v0219309 Lj0g3v0219489 Lj0g3v0219519 Lj0g3v0219719 Lj0g3v0219919 Lj0g3v0219939 Lj0g3v0220179 Lj0g3v0220869 Lj0g3v0220909 Lj0g3v0221129 Lj0g3v0221979 Lj0g3v0221989 Lj0g3v0222669 Lj0g3v0222679 Lj0g3v0222759 Lj0g3v0223069
Lj0g3v0223079 Lj0g3v0223739 Lj0g3v0223919 Lj0g3v0223929 Lj0g3v0224259 Lj0g3v0224409 Lj0g3v0224649 Lj0g3v0225709 Lj0g3v0225769 Lj0g3v0225909 Lj0g3v0226029 Lj0g3v0226279 Lj0g3v0226339 Lj0g3v0226349 Lj0g3v0226569 Lj0g3v0226649 Lj0g3v0226869 Lj0g3v0227049 Lj0g3v0227589 Lj0g3v0227629 Lj0g3v0227729 Lj0g3v0227969 Lj0g3v0228209 Lj0g3v0228249 Lj0g3v0228559
Lj0g3v0228719 Lj0g3v0228809 Lj0g3v0229039 Lj0g3v0229089 Lj0g3v0229149 Lj0g3v0229169 Lj0g3v0229289 Lj0g3v0229299 Lj0g3v0229489 Lj0g3v0230059 Lj0g3v0230219 Lj0g3v0230889 Lj0g3v0230999 Lj0g3v0231159 Lj0g3v0231169 Lj0g3v0231209 Lj0g3v0231219 Lj0g3v0231349 Lj0g3v0231459 Lj0g3v0231519 Lj0g3v0231749 Lj0g3v0231759 Lj0g3v0232339 Lj0g3v0232429 Lj0g3v0234149
Lj0g3v0234269 Lj0g3v0234399 Lj0g3v0234949 Lj0g3v0234989 Lj0g3v0235059 Lj0g3v0235079 Lj0g3v0235119 Lj0g3v0235199 Lj0g3v0235219 Lj0g3v0235249 Lj0g3v0235459 Lj0g3v0235469 Lj0g3v0235569 Lj0g3v0235919 Lj0g3v0236209 Lj0g3v0236459 Lj0g3v0236499 Lj0g3v0236649 Lj0g3v0236939 Lj0g3v0237069 Lj0g3v0237169 Lj0g3v0237179 Lj0g3v0237219 Lj0g3v0237779 Lj0g3v0237899
Lj0g3v0238019 Lj0g3v0238309 Lj0g3v0238529 Lj0g3v0238549 Lj0g3v0238839 Lj0g3v0239179 Lj0g3v0239669 Lj0g3v0239919 Lj0g3v0240309 Lj0g3v0240509 Lj0g3v0240539 Lj0g3v0240549 Lj0g3v0240949 Lj0g3v0240959 Lj0g3v0241169 Lj0g3v0241189 Lj0g3v0241219 Lj0g3v0241229 Lj0g3v0241249 Lj0g3v0241269 Lj0g3v0241279 Lj0g3v0241439 Lj0g3v0241689 Lj0g3v0242059 Lj0g3v0242539
Lj0g3v0242549 Lj0g3v0242619 Lj0g3v0242629 Lj0g3v0242639 Lj0g3v0242699 Lj0g3v0242779 Lj0g3v0242799 Lj0g3v0243329 Lj0g3v0243609 Lj0g3v0243669 Lj0g3v0243719 Lj0g3v0243799 Lj0g3v0244159 Lj0g3v0244199 Lj0g3v0244299 Lj0g3v0244329 Lj0g3v0244339 Lj0g3v0244519 Lj0g3v0244529 Lj0g3v0244949 Lj0g3v0245329 Lj0g3v0245359 Lj0g3v0245459 Lj0g3v0245469 Lj0g3v0246309
Lj0g3v0246379 Lj0g3v0246469 Lj0g3v0247349 Lj0g3v0247899 Lj0g3v0248289 Lj0g3v0248349 Lj0g3v0248609 Lj0g3v0248659 Lj0g3v0248669 Lj0g3v0248959 Lj0g3v0248969 Lj0g3v0248999 Lj0g3v0249009 Lj0g3v0249229 Lj0g3v0249259 Lj0g3v0249369 Lj0g3v0249579 Lj0g3v0250129 Lj0g3v0250209 Lj0g3v0250569 Lj0g3v0250879 Lj0g3v0251289 Lj0g3v0251299 Lj0g3v0251309 Lj0g3v0251949
Lj0g3v0252089 Lj0g3v0252269 Lj0g3v0252279 Lj0g3v0252989 Lj0g3v0252999 Lj0g3v0253099 Lj0g3v0253179 Lj0g3v0253189 Lj0g3v0253899 Lj0g3v0253919 Lj0g3v0254259 Lj0g3v0254309 Lj0g3v0254329 Lj0g3v0254479 Lj0g3v0254619 Lj0g3v0254819 Lj0g3v0254929 Lj0g3v0255059 Lj0g3v0255069 Lj0g3v0255199 Lj0g3v0255379 Lj0g3v0255529 Lj0g3v0255849 Lj0g3v0256509 Lj0g3v0257319
Lj0g3v0257379 Lj0g3v0257529 Lj0g3v0257759 Lj0g3v0258009 Lj0g3v0258019 Lj0g3v0258359 Lj0g3v0258449 Lj0g3v0258859 Lj0g3v0258879 Lj0g3v0259079 Lj0g3v0259099 Lj0g3v0259359 Lj0g3v0259379 Lj0g3v0259439 Lj0g3v0259729 Lj0g3v0260099 Lj0g3v0261329 Lj0g3v0261519 Lj0g3v0261649 Lj0g3v0261809 Lj0g3v0261819 Lj0g3v0261859 Lj0g3v0261969 Lj0g3v0262489 Lj0g3v0262529
Lj0g3v0262849 Lj0g3v0263059 Lj0g3v0263269 Lj0g3v0263569 Lj0g3v0263649 Lj0g3v0263809 Lj0g3v0263969 Lj0g3v0264009 Lj0g3v0265019 Lj0g3v0265029 Lj0g3v0265229 Lj0g3v0265239 Lj0g3v0265739 Lj0g3v0265799 Lj0g3v0265809 Lj0g3v0266139 Lj0g3v0266619 Lj0g3v0266659 Lj0g3v0267039 Lj0g3v0267249 Lj0g3v0267259 Lj0g3v0267549 Lj0g3v0267829 Lj0g3v0268079 Lj0g3v0268129
Lj0g3v0268169 Lj0g3v0268529 Lj0g3v0268539 Lj0g3v0268899 Lj0g3v0268909 Lj0g3v0268939 Lj0g3v0269399 Lj0g3v0269559 Lj0g3v0269879 Lj0g3v0269999 Lj0g3v0270039 Lj0g3v0270059 Lj0g3v0270709 Lj0g3v0271099 Lj0g3v0271219 Lj0g3v0271509 Lj0g3v0271539 Lj0g3v0271889 Lj0g3v0272019 Lj0g3v0272029 Lj0g3v0272039 Lj0g3v0272529 Lj0g3v0272639 Lj0g3v0272789.2 Lj0g3v0272959
Lj0g3v0273499 Lj0g3v0274379 Lj0g3v0274579 Lj0g3v0274759 Lj0g3v0274769 Lj0g3v0275019 Lj0g3v0275079 Lj0g3v0275089 Lj0g3v0275109 Lj0g3v0275159 Lj0g3v0275589 Lj0g3v0275709 Lj0g3v0276039 Lj0g3v0276209 Lj0g3v0276349 Lj0g3v0276469 Lj0g3v0276839 Lj0g3v0277039 Lj0g3v0277139 Lj0g3v0277159 Lj0g3v0277669 Lj0g3v0277749 Lj0g3v0277939 Lj0g3v0278109 Lj0g3v0278419
Lj0g3v0278629 Lj0g3v0278659 Lj0g3v0278669 Lj0g3v0278839 Lj0g3v0278889 Lj0g3v0278899 Lj0g3v0279179 Lj0g3v0279199 Lj0g3v0279389 Lj0g3v0279499 Lj0g3v0279559 Lj0g3v0279899 Lj0g3v0279959 Lj0g3v0280509 Lj0g3v0280519 Lj0g3v0281119 Lj0g3v0281289 Lj0g3v0281489 Lj0g3v0281589 Lj0g3v0281829 Lj0g3v0282079 Lj0g3v0282109 Lj0g3v0282719 Lj0g3v0282739 Lj0g3v0283009
Lj0g3v0283089 Lj0g3v0283229 Lj0g3v0283539 Lj0g3v0283689 Lj0g3v0283959 Lj0g3v0284079 Lj0g3v0284189 Lj0g3v0284199 Lj0g3v0284619 Lj0g3v0284789 Lj0g3v0285049 Lj0g3v0285059 Lj0g3v0285069 Lj0g3v0285129 Lj0g3v0285269 Lj0g3v0285489 Lj0g3v0286349 Lj0g3v0287689 Lj0g3v0287729 Lj0g3v0287789 Lj0g3v0287799 Lj0g3v0287939 Lj0g3v0288119 Lj0g3v0288129 Lj0g3v0288249
Lj0g3v0288559 Lj0g3v0288589 Lj0g3v0288679 Lj1g3v0027690 Lj1g3v0037720 Lj1g3v0037730 Lj1g3v0037740 Lj1g3v0037750 Lj1g3v0037780 Lj1g3v0037790 Lj1g3v0037800 Lj1g3v0047820 Lj1g3v0050940 Lj1g3v0050950 Lj1g3v0050960 Lj1g3v0052060 Lj1g3v0052080 Lj1g3v0052290 Lj1g3v0052320 Lj1g3v0054690 Lj1g3v0084890 Lj1g3v0084950 Lj1g3v0095020 Lj1g3v0095050 Lj1g3v0095150
Lj1g3v0112910 Lj1g3v0112950 Lj1g3v0112990 Lj1g3v0116480 Lj1g3v0128840 Lj1g3v0128890 Lj1g3v0177810 Lj1g3v0244370 Lj1g3v0244400 Lj1g3v0244410 Lj1g3v0244420 Lj1g3v0244460 Lj1g3v0244500 Lj1g3v0244510 Lj1g3v0244580 Lj1g3v0244710 Lj1g3v0244730 Lj1g3v0246790 Lj1g3v0249970 Lj1g3v0250120 Lj1g3v0269110 Lj1g3v0270400 Lj1g3v0270420 Lj1g3v0271570 Lj1g3v0317980
Lj1g3v0318470 Lj1g3v0318480 Lj1g3v0318540 Lj1g3v0318710 Lj1g3v0362060 Lj1g3v0385430 Lj1g3v0385590 Lj1g3v0395890 Lj1g3v0410090 Lj1g3v0410100 Lj1g3v0411360 Lj1g3v0411390 Lj1g3v0411400 Lj1g3v0411410 Lj1g3v0411430 Lj1g3v0411440 Lj1g3v0411480 Lj1g3v0413590 Lj1g3v0413600 Lj1g3v0414610 Lj1g3v0414620 Lj1g3v0414630 Lj1g3v0414780 Lj1g3v0414820 Lj1g3v0415320
Lj1g3v0415330 Lj1g3v0415390 Lj1g3v0415750 Lj1g3v0415770 Lj1g3v0415890 Lj1g3v0416100 Lj1g3v0449050 Lj1g3v0450090 Lj1g3v0450140 Lj1g3v0488860 Lj1g3v0525420 Lj1g3v0525440 Lj1g3v0526510 Lj1g3v0536860 Lj1g3v0569180 Lj1g3v0569240 Lj1g3v0569360 Lj1g3v0579460 Lj1g3v0579490 Lj1g3v0579500 Lj1g3v0592070 Lj1g3v0592090 Lj1g3v0592100 Lj1g3v0593120 Lj1g3v0593130
Lj1g3v0593470 Lj1g3v0593740 Lj1g3v0605020 Lj1g3v0605030 Lj1g3v0627470 Lj1g3v0640810 Lj1g3v0672150 Lj1g3v0672200 Lj1g3v0672370 Lj1g3v0682850.5 Lj1g3v0705220 Lj1g3v0705320 Lj1g3v0705340 Lj1g3v0705360 Lj1g3v0705420 Lj1g3v0715620 Lj1g3v0725850 Lj1g3v0726900 Lj1g3v0775660 Lj1g3v0786130 Lj1g3v0809820 Lj1g3v0828070 Lj1g3v0841430 Lj1g3v0841440 Lj1g3v0841450
Lj1g3v0841460 Lj1g3v0841580 Lj1g3v0841600 Lj1g3v0841610 Lj1g3v0841630 Lj1g3v0874210 Lj1g3v0874220 Lj1g3v0884410 Lj1g3v0913240 Lj1g3v0935410 Lj1g3v0948530 Lj1g3v0948640 Lj1g3v0971990 Lj1g3v0984090 Lj1g3v0984180 Lj1g3v0984530 Lj1g3v1034290 Lj1g3v1036320 Lj1g3v1039390 Lj1g3v1077850 Lj1g3v1079170 Lj1g3v1079500 Lj1g3v1090980 Lj1g3v1091120 Lj1g3v1091130
Lj1g3v1134010 Lj1g3v1147250 Lj1g3v1148640 Lj1g3v1148650 Lj1g3v1183370 Lj1g3v1183380 Lj1g3v1183560 Lj1g3v1207800 Lj1g3v1220260 Lj1g3v1222340 Lj1g3v1222350 Lj1g3v1222480 Lj1g3v1276990 Lj1g3v1288020 Lj1g3v1290440 Lj1g3v1300570 Lj1g3v1316860 Lj1g3v1316890 Lj1g3v1356820 Lj1g3v1358980 Lj1g3v1363250 Lj1g3v1363380 Lj1g3v1376650 Lj1g3v1376660 Lj1g3v1382060
Lj1g3v1385150 Lj1g3v1385160 Lj1g3v1385210 Lj1g3v1385220 Lj1g3v1385380 Lj1g3v1386430 Lj1g3v1386500 Lj1g3v1386730 Lj1g3v1386870 Lj1g3v1399260 Lj1g3v1442460 Lj1g3v1479430 Lj1g3v1479440 Lj1g3v1480640 Lj1g3v1481780 Lj1g3v1503600 Lj1g3v1515830 Lj1g3v1525860 Lj1g3v1525880 Lj1g3v1525970 Lj1g3v1526060 Lj1g3v1526120 Lj1g3v1526310 Lj1g3v1526320 Lj1g3v1527340
Lj1g3v1527400 Lj1g3v1527410 Lj1g3v1548720 Lj1g3v1584670 Lj1g3v1596880 Lj1g3v1638690 Lj1g3v1638750 Lj1g3v1649060 Lj1g3v1650200 Lj1g3v1686770 Lj1g3v1708950 Lj1g3v1720030 Lj1g3v1720120 Lj1g3v1744600 Lj1g3v1779020 Lj1g3v1779020.4 Lj1g3v1779030 Lj1g3v1779040 Lj1g3v1785700 Lj1g3v1785760 Lj1g3v1785770 Lj1g3v1786160 Lj1g3v1787470 Lj1g3v1787780 Lj1g3v1787990
Lj1g3v1788250 Lj1g3v1788360 Lj1g3v1816560 Lj1g3v1820960 Lj1g3v1857400 Lj1g3v1914970 Lj1g3v1918070 Lj1g3v1919080 Lj1g3v1931360 Lj1g3v1943910 Lj1g3v1955060 Lj1g3v1955070 Lj1g3v1966190 Lj1g3v2023020 Lj1g3v2035070 Lj1g3v2035100 Lj1g3v2063090 Lj1g3v2063100 Lj1g3v2068720 Lj1g3v2071040 Lj1g3v2093260 Lj1g3v2095460 Lj1g3v2096030 Lj1g3v2096040 Lj1g3v2096070
Lj1g3v2096170 Lj1g3v2096250 Lj1g3v2110440 Lj1g3v2110600 Lj1g3v2124880 Lj1g3v2124890 Lj1g3v2125940 Lj1g3v2126220 Lj1g3v2127230 Lj1g3v2139700 Lj1g3v2140770 Lj1g3v2140800 Lj1g3v2140810 Lj1g3v2140840 Lj1g3v2143310 Lj1g3v2153420 Lj1g3v2253680 Lj1g3v2254720 Lj1g3v2254730 Lj1g3v2264950 Lj1g3v2267230 Lj1g3v2267240 Lj1g3v2268340 Lj1g3v2292800 Lj1g3v2296390
Lj1g3v2296510 Lj1g3v2297560 Lj1g3v2325620 Lj1g3v2326680 Lj1g3v2372360 Lj1g3v2372400 Lj1g3v2372450 Lj1g3v2392250 Lj1g3v2392260 Lj1g3v2419710 Lj1g3v2431860 Lj1g3v2446030 Lj1g3v2471290 Lj1g3v2482370 Lj1g3v2512630 Lj1g3v2512710 Lj1g3v2534890 Lj1g3v2534920 Lj1g3v2534930 Lj1g3v2534960 Lj1g3v2536130 Lj1g3v2536190 Lj1g3v2559460 Lj1g3v2580630 Lj1g3v2580740
Lj1g3v2580760 Lj1g3v2581000 Lj1g3v2581020 Lj1g3v2581030 Lj1g3v2581040 Lj1g3v2581110 Lj1g3v2582330 Lj1g3v2582350 Lj1g3v2584520 Lj1g3v2595930 Lj1g3v2597970 Lj1g3v2610290 Lj1g3v2611390 Lj1g3v2611460 Lj1g3v2611490 Lj1g3v2611550 Lj1g3v2611570 Lj1g3v2611620 Lj1g3v2611660 Lj1g3v2623730 Lj1g3v2623750 Lj1g3v2624820 Lj1g3v2625980 Lj1g3v2626220 Lj1g3v2627450
Lj1g3v2627530 Lj1g3v2631950 Lj1g3v2634050 Lj1g3v2634060 Lj1g3v2656170 Lj1g3v2659310 Lj1g3v2660370 Lj1g3v2682510 Lj1g3v2692700 Lj1g3v2724940 Lj1g3v2726040 Lj1g3v2776590 Lj1g3v2807730 Lj1g3v2807970 Lj1g3v2808020 Lj1g3v2809410 Lj1g3v2809420 Lj1g3v2822810 Lj1g3v2822820 Lj1g3v2838060 Lj1g3v2838120 Lj1g3v2839200 Lj1g3v2862520 Lj1g3v2898500 Lj1g3v2909550
Lj1g3v2924190 Lj1g3v2938560 Lj1g3v2938570 Lj1g3v2939620 Lj1g3v2942030 Lj1g3v2942050 Lj1g3v2942100 Lj1g3v2953470 Lj1g3v2953550 Lj1g3v2953560 Lj1g3v2953560.2 Lj1g3v2983440 Lj1g3v2983460 Lj1g3v2994510 Lj1g3v2994520 Lj1g3v2994560 Lj1g3v3021180 Lj1g3v3021190 Lj1g3v3022290 Lj1g3v3022330 Lj1g3v3022350 Lj1g3v3023570 Lj1g3v3024040 Lj1g3v3053660 Lj1g3v3063940
Lj1g3v3074090 Lj1g3v3078350 Lj1g3v3078360 Lj1g3v3089440 Lj1g3v3102650 Lj1g3v3116550 Lj1g3v3116580 Lj1g3v3116590 Lj1g3v3116600 Lj1g3v3137680 Lj1g3v3137700 Lj1g3v3171150.2 Lj1g3v3172180 Lj1g3v3172190 Lj1g3v3182270 Lj1g3v3182360 Lj1g3v3182370 Lj1g3v3217950 Lj1g3v3217960 Lj1g3v3217990 Lj1g3v3231340 Lj1g3v3232380 Lj1g3v3254660 Lj1g3v3289990 Lj1g3v3315200
Lj1g3v3316260 Lj1g3v3328830 Lj1g3v3329280 Lj1g3v3329300 Lj1g3v3330030 Lj1g3v3330310 Lj1g3v3330330 Lj1g3v3330340 Lj1g3v3330360 Lj1g3v3342750 Lj1g3v3358730 Lj1g3v3358840 Lj1g3v3390110 Lj1g3v3404420 Lj1g3v3404510 Lj1g3v3417770 Lj1g3v3418780 Lj1g3v3438850 Lj1g3v3441310 Lj1g3v3441320 Lj1g3v3441330 Lj1g3v3441340 Lj1g3v3443830 Lj1g3v3443860 Lj1g3v3445310
Lj1g3v3445320 Lj1g3v3458540 Lj1g3v3462900 Lj1g3v3542660 Lj1g3v3553750 Lj1g3v3553760 Lj1g3v3556870 Lj1g3v3580340 Lj1g3v3580410 Lj1g3v3580420 Lj1g3v3580600 Lj1g3v3580640 Lj1g3v3591750 Lj1g3v3597270 Lj1g3v3608320 Lj1g3v3608370 Lj1g3v3608400 Lj1g3v3608460 Lj1g3v3609560 Lj1g3v3631760 Lj1g3v3631770 Lj1g3v3642170 Lj1g3v3690010 Lj1g3v3690350 Lj1g3v3704930
Lj1g3v3740580 Lj1g3v3750620 Lj1g3v3767160 Lj1g3v3768350 Lj1g3v3833820 Lj1g3v3833960 Lj1g3v3833980 Lj1g3v3834200 Lj1g3v3834210 Lj1g3v3835810 Lj1g3v3835820 Lj1g3v3835830 Lj1g3v3847000 Lj1g3v3847170 Lj1g3v3847180 Lj1g3v3847230 Lj1g3v3847280 Lj1g3v3847320 Lj1g3v3847460 Lj1g3v3858550 Lj1g3v3891770 Lj1g3v3892260 Lj1g3v3892370 Lj1g3v3892380 Lj1g3v3902490
Lj1g3v3902510 Lj1g3v3902530 Lj1g3v3902740 Lj1g3v3902870 Lj1g3v3904310 Lj1g3v3904370 Lj1g3v3904380 Lj1g3v3904390 Lj1g3v3904430 Lj1g3v3907770 Lj1g3v3918010 Lj1g3v3944870 Lj1g3v3948140 Lj1g3v3964540 Lj1g3v3964660 Lj1g3v3975520 Lj1g3v3975530 Lj1g3v3975670 Lj1g3v3979380 Lj1g3v3979390 Lj1g3v4012610 Lj1g3v4012800 Lj1g3v4012900 Lj1g3v4012970 Lj1g3v4014000
Lj1g3v4048430 Lj1g3v4058510 Lj1g3v4058530 Lj1g3v4059190 Lj1g3v4069370 Lj1g3v4081830 Lj1g3v4093300 Lj1g3v4093310 Lj1g3v4093500 Lj1g3v4103620 Lj1g3v4103690 Lj1g3v4118220 Lj1g3v4118220.3 Lj1g3v4139590 Lj1g3v4154920 Lj1g3v4156070 Lj1g3v4181230 Lj1g3v4181240 Lj1g3v4192290 Lj1g3v4202330 Lj1g3v4225560 Lj1g3v4226700 Lj1g3v4226740 Lj1g3v4226840 Lj1g3v4237990
Lj1g3v4287650 Lj1g3v4303210 Lj1g3v4303230 Lj1g3v4315300 Lj1g3v4404370 Lj1g3v4419880 Lj1g3v4419900 Lj1g3v4435420 Lj1g3v4435480 Lj1g3v4435510 Lj1g3v4446850 Lj1g3v4446910 Lj1g3v4446980 Lj1g3v4449200 Lj1g3v4450500 Lj1g3v4450510 Lj1g3v4450520 Lj1g3v4454670 Lj1g3v4483390 Lj1g3v4484100 Lj1g3v4484110 Lj1g3v4484130 Lj1g3v4485300 Lj1g3v4485320 Lj1g3v4515510
Lj1g3v4515710 Lj1g3v4515900 Lj1g3v4516030 Lj1g3v4516040 Lj1g3v4528390 Lj1g3v4528400 Lj1g3v4528460 Lj1g3v4528490 Lj1g3v4528590 Lj1g3v4528750 Lj1g3v4538950 Lj1g3v4565000 Lj1g3v4565180 Lj1g3v4578480 Lj1g3v4578520 Lj1g3v4578530 Lj1g3v4578560 Lj1g3v4578650 Lj1g3v4578670 Lj1g3v4578880 Lj1g3v4579100 Lj1g3v4579460 Lj1g3v4668090 Lj1g3v4668120 Lj1g3v4668140
Lj1g3v4680350 Lj1g3v4690410 Lj1g3v4691720 Lj1g3v4692900 Lj1g3v4692910 Lj1g3v4694370 Lj1g3v4694430 Lj1g3v4697630 Lj1g3v4702990 Lj1g3v4715180 Lj1g3v4715200 Lj1g3v4730360 Lj1g3v4730390 Lj1g3v4752510 Lj1g3v4752840 Lj1g3v4752890 Lj1g3v4752910 Lj1g3v4753160 Lj1g3v4753250 Lj1g3v4763500 Lj1g3v4763540 Lj1g3v4763550 Lj1g3v4763800 Lj1g3v4763810 Lj1g3v4763820
